AGORA2 Bacillus megaterium DSM319: genome-scale metabolic model of Bacillus megaterium DSM319 (version 2.01)
AGORA2 reconstructs the metabolism of human-associated microbes: drafts from KBase/ModelSEED refined with the DEMETER pipeline (Heinken et al. 2023, PMID 36658342).

The model has 1727 reactions, 1433 metabolites and 1329 genes. Metabolites by compartment: cytosol 1229, extracellular space 204.

Subsystems (reactions, genes):
- Transport, extracellular: 225, 220
- Exchange/demand reaction: 221, 118
- Glycerophospholipid metabolism: 167, 35
- Fatty acid synthesis: 149, 31
- Nucleotide interconversion: 66, 42
- Cell wall biosynthesis: 63, 34
- Valine, leucine, and isoleucine metabolism: 41, 45
- Arginine and proline metabolism: 36, 54
- Glycolysis/gluconeogenesis: 35, 50
- Methionine and cysteine metabolism: 32, 40
- Folate metabolism: 32, 29
- Vitamin B12 metabolism: 30, 30
- Glycine, serine, alanine, and threonine metabolism: 25, 33
- Citric acid cycle: 24, 27
- Reactions with no subsystem: 23, 43
- Pentose phosphate pathway: 22, 33
- Starch and sucrose metabolism: 21, 16
- Pyrimidine synthesis: 21, 15
- Ubiquinone and other terpenoid-quinone biosynthesis: 20, 15
- Histidine metabolism: 19, 30
- Peptide metabolism: 18, 7
- Biotin metabolism: 17, 12
- Tryptophan metabolism: 17, 22
- Pyruvate metabolism: 17, 32
- Pyrimidine catabolism: 17, 18
- NAD metabolism: 16, 24
- Glyoxylate and dicarboxylate metabolism: 15, 20
- Thiamine metabolism: 15, 16
- Phenylalanine metabolism: 15, 23
- Vitamin B2 metabolism: 14, 21
- Terpenoid backbone biosynthesis: 14, 9
- Butanoate metabolism: 13, 28
- Aminosugar metabolism: 13, 14
- CoA synthesis: 12, 12
- Propanoate metabolism: 12, 17
- Purine catabolism: 12, 11
- Alanine and aspartate metabolism: 12, 19
- Fructose and mannose metabolism: 12, 15
- Glutamate metabolism: 11, 16
- Pentose and glucuronate interconversions: 11, 18
- Purine synthesis: 11, 11
- Lysine metabolism: 10, 16
- Drug metabolism: 10, 7
- Heme synthesis: 10, 12
- Inositol phosphate metabolism: 9, 16
- Tyrosine metabolism: 8, 17
- Fatty acid oxidation: 8, 10
- Urea cycle: 8, 12
- Sulfur metabolism: 8, 19
- Galactose metabolism: 8, 14
- Vitamin B6 metabolism: 6, 8
- Plant polysaccharide degradation: 6, 7
- Unassigned: 6, 4
- Glutathione metabolism: 5, 13
- Cholesterol metabolism: 5, 5
- Nitrogen metabolism: 5, 4
- Beta-alanine metabolism: 4, 7
- Nucleotide salvage pathway: 4, 4
- Aminobenzoate degradation: 3, 6
- Tetrahydrobiopterin metabolism: 3, 6
- Selenoamino acid metabolism: 3, 3
- ROS detoxification: 3, 13
- Benzoate degradation: 2, 2
- Oxidative phosphorylation: 2, 6
- Others: 2, 5
- tRNA Charging: 2, 2
- Lipopolysaccharide biosynthesis: 2, 2
- Miscellaneous: 2, 7
- Biosynthesis of siderophore group nonribosomal peptides: 2, 2
- Squalene and cholesterol synthesis: 2, 3
- Naphthalene degradation: 2, 4
- Methane metabolism: 1, 3
- Phosphonate and phosphinate metabolism: 1, 2
- Heparan sulfate degradation: 1, 1
- Taurine and hypotaurine metabolism: 1, 1
- Aminophosphonate metabolism: 1, 1
- Vitamin A metabolism: 1, 7
- Lipoate metabolism: 1, 1
- Carbon fixation in photosynthetic organisms: 1, 2
- Steroid metabolism: 1, 1
- Zeatin biosynthesis: 1, 1
- Bile acid synthesis: 1, 7

Biomass reaction biomass106: 0.0079397 10-Formyltetrahydrofolate + 0.0079397 2-Demethylmenaquinone 8 + 0.0079397 5-Methyltetrahydrofolate + 0.0079397 acyl carrier protein + 0.0018061 Peptidoglycan polymer (n subunits) + 0.0079397 Adenosylcobalamin + 0.0018061 Anteisoheptadecanoyllipoteichoic acid (n=24), linked, unsubstituted + 0.0018061 Anteisoheptadecanoyllipoteichoic acid (n=24), linked, N-acetyl-D-glucosamine + 0.0018061 Anteisoheptadecanoyllipoteichoic acid (n=24), linked, D-alanine substituted + 0.0018061 Anteisoheptadecanoyllipoteichoic acid (n=24), linked, glucose substituted + 0.26756 L-alanine + 0.0079397 S-Adenosyl-L-methionine + 0.1934 L-arginine + 0.14833 L-asparagine + 0.14833 L-aspartate + 41.2914 ATP + 0.0079397 calcium(2+) + 0.0079397 Chloride + 0.0085871 cardiolipin (tetraoctadecanoyl, n-C18:0) + 0.0085871 cardiolipin (14-methyl-hexadecanoyl, anteiso-C17) + 0.0085871 cardiolipin (15-methyl-hexadecanoyl, iso-C17) + 0.0079397 Coenzyme A + 0.0079397 Co2+ + 0.026124 CTP + 0.0079397 Cu2+ + 0.056954 L-cysteine + 0.016628 dATP + 0.010249 dCTP + 0.010249 dGTP + DNA replication + 0.016628 dTTP + 0.0079397 Flavin adenine dinucleotide oxidized + 0.0079397 Fe2+ + 0.0079397 Fe3+ + 0.26101 L-glutamine + 0.26101 L-glutamate + 0.40933 Glycine + 0.0018061 glycerol teichoic acid (n=45), linked, unsubstituted + 0.0018061 glycerol teichoic acid (n=45), linked, D-ala substituted + 0.0018061 glycerol teichoic acid (n=45), linked, glucose substituted + 0.0079397 Reduced glutathione + 0.042403 GTP + 41.257 proton + 0.081948 L-histidine + 0.0018061 Isoheptadecanoyllipoteichoic acid (n=24), linked, unsubstituted + 0.0018061 Isoheptadecanoyllipoteichoic acid (n=24), linked, N-acetyl-D-glucosamine + 0.0018061 Isoheptadecanoyllipoteichoic acid (n=24), linked, D-alanine substituted + 0.0018061 Isoheptadecanoyllipoteichoic acid (n=24), linked, glucose substituted + 0.27043 L-isoleucine + 0.0079397 potassium + 0.34746 L-leucine + 0.3237 L-lysine + 0.1135 L-methionine + 0.0079397 magnesium + 0.0079397 Mn2+ + 0.0079397 Menaquinone 8 + 0.0079397 Nicotinamide adenine dinucleotide + 0.0079397 Nicotinamide adenine dinucleotide phosphate + 0.0085871 phosphatidylethanolamine (dioctadecanoyl, n-C18:0) + 0.0085871 Phosphatidylethanolamine (14-methyl-hexadecanoyl, anteiso-C17) + 0.0085871 Phosphatidylethanolamine (15-methyl-hexadecanoyl, iso-C17) + 0.0085871 Phosphatidylglycerol (dioctadecanoyl, n-C18:0) + 0.0085871 Phosphatidylglycerol (14-methyl-hexadecanoyl, anteiso-C17) + 0.0085871 Phosphatidylglycerol (15-methyl-hexadecanoyl, iso-C17) + 0.17619 L-phenylalanine + 0.0079397 Protoheme + 0.16103 L-proline + Protein biosynthesis + 0.0079397 Putrescine + 0.0079397 Pyridoxal 5-phosphate + 0.0079397 Ubiquinone-8 + 0.0079397 Riboflavin + RNA transcription + 0.21675 L-serine + 0.0079397 Siroheme + 0.0079397 sulfate + 0.0079397 Spermidine + 0.0018061 Stearoyllipoteichoic acid (n=24), linked, unsubstituted + 0.0018061 Stearoyllipoteichoic acid (n=24), linked, N-acetyl-D-glucosamine + 0.0018061 Stearoyllipoteichoic acid (n=24), linked, D-alanine substituted + 0.0018061 Stearoyllipoteichoic acid (n=24), linked, glucose substituted + 0.0018061 minor teichoic acid (acetylgalactosamine glucose phosphate, n=30) + 0.0079397 5,6,7,8-Tetrahydrofolate + 0.0079397 Thiamine diphosphate + 0.18684 L-threonine + 0.054496 L-tryptophan + 0.11104 L-tyrosine + 0.0018061 Undecaprenyl diphosphate + 0.001806 UDP-D-glucuronate + 0.028225 UTP + 0.30772 L-valine + 0.0079397 Zinc => 0.0072242 Peptidoglycan polymer (n-1 subunits) + 41.257 ADP + 0.0079397 apoprotein + Produced biomass + 0.0079397 Cobinamide + 0.0079397 5,6-Dimethylbenzimidazole + 45.354 Water + 41.2491 hydrogenphosphate + 0.1849 Diphosphate